Fatty acids biosynthesis in Rasiella rasia RR4-40

Genome GCF_011044175.1 (Bacteroidota); 14 of 15 orthologous groups present.

- AccA, Acetyl-CoA carboxylase alpha subunit (COG0825; EC 6.4.1.2): G5B37_RS14185 (WP_164680675.1, 317 aa)
  hydrogencarbonate + acetyl-CoA + ATP = malonyl-CoA + ADP + phosphate + H(+)
- AccB, Biotin carboxyl carrier protein (COG0511): G5B37_RS09850 (WP_164679868.1, 162 aa)
- AccD, Acetyl-CoA carboxylase beta subunit (COG0777; EC 6.4.1.2): G5B37_RS12865 (WP_164680432.1, 289 aa)
  hydrogencarbonate + acetyl-CoA + ATP = malonyl-CoA + ADP + phosphate + H(+)
- FabD, Malonyl CoA-acyl carrier protein transacylase (COG0331; EC 2.3.1.39): G5B37_RS11810 (WP_164680230.1, 293 aa)
  holo-[ACP] + malonyl-CoA = malonyl-[ACP] + CoA
- FabH, 3-oxoacyl-[acyl-carrier-protein] synthase III (COG0332; EC 2.3.1.41;EC 2.3.1.180): G5B37_RS05385 (WP_164679043.1, 334 aa), G5B37_RS09855 (WP_164679869.1, 332 aa), G5B37_RS12455 (WP_164680354.1, 353 aa)
  a fatty acyl-[ACP] + malonyl-[ACP] + H(+) = a 3-oxoacyl-[ACP] + holo-[ACP] + CO2; malonyl-[ACP] + acetyl-CoA + H(+) = 3-oxobutanoyl-[ACP] + CO2 + CoA
- FabG, 3-oxoacyl-[acyl-carrier-protein] reductase (COG1028; EC 1.1.1.100): G5B37_RS00180 (WP_164678037.1, 314 aa), G5B37_RS00480 (WP_164678092.1, 254 aa), G5B37_RS01060 (WP_164678204.1, 294 aa), G5B37_RS01880 (WP_164678362.1, 248 aa), G5B37_RS02090 (WP_164678401.1, 256 aa), G5B37_RS02165 (WP_164678415.1, 251 aa), G5B37_RS04000 (WP_164678780.1, 200 aa), G5B37_RS11220 (WP_164680122.1, 250 aa), G5B37_RS13140 (WP_164680483.1, 261 aa), G5B37_RS15025 (WP_164680828.1, 229 aa)
  a (3R)-hydroxyacyl-[ACP] + NADP(+) = a 3-oxoacyl-[ACP] + NADPH + H(+)
- FabA, 3-hydroxymyristoyl/3-hydroxydecanoyl-[acyl carrier protein] dehydratase (COG0764; EC 4.2.1.59): G5B37_RS01850 (WP_164678356.1, 469 aa), G5B37_RS02095 (WP_164678402.1, 145 aa), G5B37_RS11275 (WP_164680132.1, 123 aa)
  a (3R)-hydroxyacyl-[ACP] = a (2E)-enoyl-[ACP] + H2O
- FabI, Enoyl-[acyl-carrier-protein] reductase (COG0623; EC 1.3.1.9): G5B37_RS14480 (WP_164680728.1, 273 aa)
  a 2,3-saturated acyl-[ACP] + NAD(+) = a (2E)-enoyl-[ACP] + NADH + H(+)
- FabB, 3-oxoacyl-[acyl-carrier-protein] synthase (COG0304; EC 2.3.1.41): G5B37_RS02100 (WP_164678403.1, 423 aa), G5B37_RS08280 (WP_164679572.1, 385 aa), G5B37_RS09630 (WP_164679826.1, 417 aa), G5B37_RS11235 (WP_164680124.1, 380 aa), G5B37_RS11255 (WP_164680128.1, 396 aa), G5B37_RS11260 (WP_164680129.1, 337 aa)
  a fatty acyl-[ACP] + malonyl-[ACP] + H(+) = a 3-oxoacyl-[ACP] + holo-[ACP] + CO2
- PaaJ, Acetyl-CoA acetyltransferase (COG0183; EC 2.3.1.9): G5B37_RS02580 (WP_164678489.1, 392 aa), G5B37_RS12035 (WP_164680275.1, 404 aa), G5B37_RS14605 (WP_164680750.1, 396 aa)
  2 acetyl-CoA = acetoacetyl-CoA + CoA
- FadB, 3-hydroxyacyl-CoA dehydrogenase (COG1250; EC 1.1.1.35): G5B37_RS12020 (WP_164680272.1, 391 aa), G5B37_RS14555 (WP_164680741.1, 295 aa), G5B37_RS14615 (WP_164680751.1, 802 aa)
  a (3S)-3-hydroxyacyl-CoA + NAD(+) = a 3-oxoacyl-CoA + NADH + H(+)
- CaiD, Enoyl-CoA hydratase/carnithine racemase (COG1024; EC 4.2.1.17;EC 4.2.1.149): G5B37_RS05955 (WP_164679145.1, 281 aa), G5B37_RS10605 (WP_164680007.1, 260 aa), G5B37_RS12015 (WP_164680271.1, 259 aa), G5B37_RS12045 (WP_164680277.1, 250 aa), G5B37_RS14615 (WP_164680751.1, 802 aa)
  (1) a 4-saturated-(3S)-3-hydroxyacyl-CoA = a (3E)-enoyl-CoA + H2O. (2) a (3S)-3-hydroxyacyl-CoA = a (2E)-enoyl-CoA + H2O; (R)-carnitinyl-CoA = crotonobetainyl-CoA + H2O
- CaiA, Acyl-CoA dehydrogenase (COG1960; EC 1.3.99.-): G5B37_RS05625 (WP_164679084.1, 387 aa), G5B37_RS07900 (WP_164679500.1, 392 aa), G5B37_RS08430 (WP_164679599.1, 454 aa), G5B37_RS12315 (WP_164680328.1, 380 aa), G5B37_RS14600 (WP_164680749.1, 601 aa)
- AcpP, Acyl carrier protein (COG0236): G5B37_RS02105 (WP_164678404.1, 83 aa), G5B37_RS09635 (WP_068590783.1, 77 aa), G5B37_RS11250 (WP_164680127.1, 85 aa)
Not found in this genome: AccC (COG0439)
